Organism: Arenimonas terrae. Proteins placed by automatic annotation (unreviewed entries).

Member: thymidylate synthase (EC 2.1.1.45). Genes: thyA (E1B00_06045, A0A5C4RVG0)
  dUMP + (6R)-5,10-methylene-5,6,7,8-tetrahydrofolate = 7,8-dihydrofolate + dTMP [RHEA:12104]

Pathway: dTTP biosynthesis (pyrimidine metabolism) in Arenimonas terrae.
